Adenosylcobalamin biosynthesis in Sphingomonas palmae

Class: Cofactor biosynthesis. Proteins placed by automatic annotation (unreviewed entries).

Sub-pathway: cob(II)yrinate a,c-diamide from sirohydrochlorin (anaerobic route)
Step 10 of 10: cobyrinate a,c-diamide synthase (glutamine-hydrolyzing) (EC 6.3.5.11). Genes: cbiA (SAMN05216382_1435, A0A1H7MAY8)
  cob(II)yrinate + 2 L-glutamine + 2 ATP + 2 H2O = cob(II)yrinate a,c diamide + 2 L-glutamate + 2 ADP + 2 phosphate + 2 H(+) [RHEA:26289]

Sub-pathway: adenosylcobalamin from cob(II)yrinate a,c-diamide
Step 2 of 7: corrinoid adenosyltransferase (EC 2.5.1.17). Genes: SAMN05216382_1045 (A0A1H7KPR0)
  2 cob(II)yrinate a,c diamide + reduced [electron-transfer flavoprotein] + 2 ATP = 2 adenosylcob(III)yrinate a,c-diamide + 2 triphosphate + oxidized [electron-transfer flavoprotein] + 3 H(+) [RHEA:11528]
  2 cob(II)alamin + reduced [electron-transfer flavoprotein] + 2 ATP = 2 adenosylcob(III)alamin + 2 triphosphate + oxidized [electron-transfer flavoprotein] + 3 H(+) [RHEA:28671]
Step 2 of 7: corrinoid adenosyltransferase (EC 2.5.1.17). Genes: SAMN05216382_0322 (A0A1H7GS48)
  2 cob(II)alamin + reduced [electron-transfer flavoprotein] + 2 ATP = 2 adenosylcob(III)alamin + 2 triphosphate + oxidized [electron-transfer flavoprotein] + 3 H(+) [RHEA:28671]
  2 cob(II)yrinate a,c diamide + reduced [electron-transfer flavoprotein] + 2 ATP = 2 adenosylcob(III)yrinate a,c-diamide + 2 triphosphate + oxidized [electron-transfer flavoprotein] + 3 H(+) [RHEA:11528]
Step 5 of 7: adenosylcobinamide-phosphate guanylyltransferase (EC 2.7.7.62); adenosylcobinamide kinase (EC 2.7.1.156). Genes: SAMN05216382_0323 (A0A1H7GUE4)
  adenosylcob(III)inamide phosphate + GTP + H(+) = adenosylcob(III)inamide-GDP + diphosphate [RHEA:22712]
  adenosylcob(III)inamide + GTP = adenosylcob(III)inamide phosphate + GDP + H(+) [RHEA:15765]
  adenosylcob(III)inamide + ATP = adenosylcob(III)inamide phosphate + ADP + H(+) [RHEA:15769]
Step 7 of 7: adenosylcobinamide-GDP ribazoletransferase (EC 2.7.8.26). Genes: cobS (SAMN05216382_0327, A0A1H7GND8)
  alpha-ribazole 5'-phosphate + adenosylcob(III)inamide-GDP = adenosylcob(III)alamin 5'-phosphate + GMP + H(+) [RHEA:23560]
  alpha-ribazole + adenosylcob(III)inamide-GDP = adenosylcob(III)alamin + GMP + H(+) [RHEA:16049]

Not placed at a step:
Other members. Genes: cobD (SAMN05216382_0325, A0A1H7GN41), cobQ (SAMN05216382_0326, A0A1H7GNG2), SAMN05216382_1430 (A0A1H7M9Y5), SAMN05216382_1429 (A0A1H7MA05), SAMN05216382_1431 (A0A1H7MAG5), SAMN05216382_1428 (A0A1H7MBQ9), SAMN05216382_1434 (A0A1H7MC51), SAMN05216382_1432 (A0A1H7MC86)
